Organism: Amycolatopsis sulphurea. Proteins placed by automatic annotation (unreviewed entries).

Sub-pathway: D-ribose 5-phosphate from beta-D-ribopyranose
Step 2 of 2: ribokinase (EC 2.7.1.15). Genes: rbsK (ATK36_3433, A0A2A9FB19)
  D-ribose + ATP = D-ribose 5-phosphate + ADP + H(+) [RHEA:13697]

Pathway: D-ribose degradation (carbohydrate metabolism) in Amycolatopsis sulphurea.
